Pathway: Cysteine and methionine metabolism - Dermacoccus abyssi
KEGG pathway day00270
Organism: Dermacoccus abyssi (Prokaryotes > Bacteria > Actinomycetota > Dermacoccus)
Derived from the reference map by orthology, which does not show that the pathway is active here.
Class: Metabolism > Amino acid metabolism

[Cysteine biosynthesis, serine => cysteine (module M00021, complete in this genome)]
1. L-Serine <=> O-Acetyl-L-serine. L-Serine + Acetyl-CoA <=> O-Acetyl-L-serine + CoA (R00586, EC 2.3.1.30). Catalysed by serine O-acetyltransferase: cysE (FV141_01585).
2. O-Acetyl-L-serine + Hydrogen sulfide => L-Cysteine. O-Acetyl-L-serine + Hydrogen sulfide <=> L-Cysteine + Acetate (R00897, EC 2.5.1.47). Catalysed by cysteine synthase: cysK (FV141_01580).

[Methionine biosynthesis, aspartate => homoserine => methionine (module M00017, partly present)]
1. L-Aspartate => 4-Phospho-L-aspartate. ATP + L-Aspartate <=> ADP + 4-Phospho-L-aspartate (R00480, EC 2.7.2.4). Catalysed by aspartate kinase: FV141_12460.
2. 4-Phospho-L-aspartate => L-Aspartate 4-semialdehyde. L-Aspartate 4-semialdehyde + Orthophosphate + NADP+ <=> 4-Phospho-L-aspartate + NADPH + H+ (R02291, EC 1.2.1.11). Catalysed by aspartate-semialdehyde dehydrogenase: FV141_12450, FV141_12455.
3. L-Aspartate 4-semialdehyde <=> L-Homoserine. L-Homoserine + NAD+ <=> L-Aspartate 4-semialdehyde + NADH + H+ (R01773, EC 1.1.1.3). Catalysed by homoserine dehydrogenase: FV141_04125. Alternatively: L-Homoserine + NADP+ <=> L-Aspartate 4-semialdehyde + NADPH + H+ (R01775, EC 1.1.1.3). Catalysed by homoserine dehydrogenase: FV141_04125.
4. L-Homoserine <=> O-Succinyl-L-homoserine. Succinyl-CoA + L-Homoserine <=> CoA + O-Succinyl-L-homoserine (R01777, EC 2.3.1.46). Catalysed by homoserine O-acetyltransferase/O-succinyltransferase: FV141_05170.
5. O-Succinyl-L-homoserine => L-Cystathionine. O-Succinyl-L-homoserine + L-Cysteine <=> L-Cystathionine + Succinate (R03260, EC 2.5.1.48). Catalysed by cystathionine gamma-synthase: FV141_08945, FV141_10310.
6. From the product of step 3: L-Homoserine => O-Phospho-L-homoserine. ATP + L-Homoserine <=> ADP + O-Phospho-L-homoserine (R01771, EC 2.7.1.39). Catalysed by homoserine kinase: thrB (FV141_04135).
7. O-Phospho-L-homoserine => L-Cystathionine. Reaction R13363. No gene is listed for this step.
8. L-Cystathionine => L-Homocysteine. Reaction R01286. No gene is listed for this step.
9. L-Homocysteine => L-Methionine. 5-Methyltetrahydrofolate + L-Homocysteine <=> Tetrahydrofolate + L-Methionine (R00946, EC 2.1.1.13). Catalysed by 5-methyltetrahydrofolate--homocysteine methyltransferase: metH (FV141_06690).

[Methionine degradation (module M00035, partly present)]
1. L-Methionine => S-Adenosyl-L-methionine. Orthophosphate + Diphosphate + S-Adenosyl-L-methionine <=> ATP + L-Methionine + H2O (R00177, EC 2.5.1.6). Catalysed by S-adenosylmethionine synthetase: FV141_07505.
2. S-Adenosyl-L-methionine => S-Adenosyl-L-homocysteine. Reaction R04858. No gene is listed for this step.
3. S-Adenosyl-L-homocysteine => L-Homocysteine. S-Adenosyl-L-homocysteine + H2O <=> Adenosine + L-Homocysteine (R00192, EC 3.13.2.1). Catalysed by adenosylhomocysteinase: FV141_09245.
4. L-Serine + L-Homocysteine => L-Cystathionine. L-Serine + L-Homocysteine <=> L-Cystathionine + H2O (R01290, EC 4.2.1.22). Catalysed by cystathionine beta-synthase: FV141_06390.

[Further reactions]
* S-Adenosylmethioninamine => 5'-Methylthioadenosine. S-Adenosylmethioninamine + Putrescine <=> 5'-Methylthioadenosine + Spermidine (R01920, EC 2.5.1.16). Catalysed by spermidine synthase: FV141_01120.
* 5'-Methylthioadenosine => 5-Methylthio-D-ribose. 5'-Methylthioadenosine + H2O <=> Adenine + 5-Methylthio-D-ribose (R01401, EC 3.2.2.9). Catalysed by adenosylhomocysteine nucleosidase: FV141_06370.
* 5'-Methylthioadenosine => S-Methyl-5-thio-D-ribose 1-phosphate. 5'-Methylthioadenosine + Orthophosphate <=> Adenine + S-Methyl-5-thio-D-ribose 1-phosphate (R01402, EC 2.4.2.28). Catalysed by purine-nucleoside/S-methyl-5'-thioadenosine phosphorylase / adenosine deaminase: pgeF (FV141_05255).
* S-Adenosyl-L-homocysteine => S-Ribosyl-L-homocysteine. S-Adenosyl-L-homocysteine + H2O <=> S-Ribosyl-L-homocysteine + Adenine (R00194, EC 3.2.2.9). Catalysed by adenosylhomocysteine nucleosidase: FV141_06370.
* Methanethiol => L-Methionine. O-Acetyl-L-homoserine + Methanethiol <=> L-Methionine + Acetate (R00651, EC 2.5.1.49). Catalysed by O-acetylhomoserine (thiol)-lyase: FV141_06090.
* L-Homoserine => O-Acetyl-L-homoserine. Acetyl-CoA + L-Homoserine <=> CoA + O-Acetyl-L-homoserine (R01776, EC 2.3.1.31). Catalysed by homoserine O-acetyltransferase/O-succinyltransferase: FV141_05170.
* O-Acetyl-L-homoserine => L-Homocysteine. O-Acetyl-L-homoserine + Hydrogen sulfide <=> L-Homocysteine + Acetate (R01287, EC 2.5.1.49). Catalysed by O-acetylhomoserine (thiol)-lyase: FV141_06090.
* O-Acetyl-L-homoserine => L-Homocysteine. O-Acetyl-L-homoserine + Thiosulfate + Thioredoxin + H+ <=> L-Homocysteine + Sulfite + Thioredoxin disulfide + Acetate (R02026). Catalysed by cystathionine gamma-synthase: FV141_08945, FV141_10310; O-acetylhomoserine (thiol)-lyase: FV141_06090.
* O-Acetyl-L-homoserine => L-Cystathionine. O-Acetyl-L-homoserine + L-Cysteine <=> L-Cystathionine + Acetate (R03217, EC 2.5.1.48). Catalysed by cystathionine gamma-synthase: FV141_08945, FV141_10310.
* O-Succinyl-L-homoserine => 2-Oxobutanoate. O-Succinyl-L-homoserine + H2O <=> 2-Oxobutanoate + Succinate + Ammonia (R00999, EC 2.5.1.48). Catalysed by cystathionine gamma-synthase: FV141_08945, FV141_10310.
* 2-Oxobutanoate <=> (S)-2-Aminobutanoate. (S)-2-Aminobutanoate + 2-Oxoglutarate <=> 2-Oxobutanoate + L-Glutamate (R10991, EC 2.6.1.42). Catalysed by branched-chain amino acid aminotransferase: FV141_04505, FV141_06040.
* O-Succinyl-L-homoserine => L-Homocysteine. O-Succinyl-L-homoserine + Hydrogen sulfide <=> L-Homocysteine + Succinate (R01288, EC 2.5.1.48, 2.5.1.-). Catalysed by cystathionine gamma-synthase: FV141_08945, FV141_10310; O-succinylhomoserine sulfhydrylase: FV141_08055.
* Mercaptopyruvate => 3-Mercaptolactate. 3-Mercaptolactate + NAD+ <=> Mercaptopyruvate + NADH + H+ (R03104, EC 1.1.1.27). Catalysed by L-lactate dehydrogenase: FV141_03625.
* Mercaptopyruvate => Pyruvate. Mercaptopyruvate + Thioredoxin <=> Hydrogen sulfide + Pyruvate + Thioredoxin disulfide (R03105, EC 2.8.1.2). Catalysed by thiosulfate/3-mercaptopyruvate sulfurtransferase: FV141_08195.
* L-Serine => Dehydroalanine. L-Serine <=> Dehydroalanine + H2O (R00590, EC 4.3.1.17). Catalysed by L-serine dehydratase: FV141_08660.
* O-Phospho-L-serine <=> 3-Phosphonooxypyruvate. O-Phospho-L-serine + 2-Oxoglutarate <=> 3-Phosphonooxypyruvate + L-Glutamate (R04173, EC 2.6.1.52). Catalysed by phosphoserine aminotransferase: FV141_10765.
* 3-Phosphonooxypyruvate <=> 3-Phospho-D-glycerate. 3-Phospho-D-glycerate + NAD+ <=> 3-Phosphonooxypyruvate + NADH + H+ (R01513, EC 1.1.1.95). Catalysed by D-3-phosphoglycerate dehydrogenase / 2-oxoglutarate reductase: serA (FV141_05115).
* O-Phospho-L-serine => L-Cysteine. O-Phospho-L-serine + Hydrogen sulfide <=> L-Cysteine + Orthophosphate (R07274, EC 2.5.1.47). Catalysed by cysteine synthase: cysK.
* (2R)-3-Sulfolactate <=> 3-Sulfopyruvate. (2R)-3-Sulfolactate + NAD+ <=> 3-Sulfopyruvate + NADH + H+ (R07136, EC 1.1.1.37). Catalysed by malate dehydrogenase: FV141_03375.

[Modules complete in this genome]
* Cysteine biosynthesis, serine => cysteine (M00021)
